CTP biosynthesis via de novo pathway in Flavobacterium micromati

Class: Pyrimidine metabolism. Proteins placed by automatic annotation (unreviewed entries).

Sub-pathway: UDP from UMP (UMPK route)
Step 1 of 1: UMP kinase (EC 2.7.4.22). Genes: pyrH (SAMN05444372_11150, A0A1M5NF36)
  UMP + ATP = UDP + ADP [RHEA:24400]

Sub-pathway: CTP from UDP
Step 2 of 2: CTP synthase (glutamine hydrolyzing) (EC 6.3.4.2). Genes: pyrG (SAMN05444372_1192, A0A1M5QQR9)
  UTP + L-glutamine + ATP + H2O = CTP + L-glutamate + ADP + phosphate + 2 H(+) [RHEA:26426]
  UTP + NH4(+) + ATP = CTP + ADP + phosphate + 2 H(+) [RHEA:16597]
  L-glutamine + H2O = L-glutamate + NH4(+) [RHEA:15889]
